A KEGG organism pathway
Organism: Cucurbita pepo subsp. pepo (vegetable marrow) (Eukaryotes > Plants > Eudicots > Cucumber family)
Derived from the reference map by orthology, which does not show that the pathway is active here.

Reaction sequence 1
Step 1: Oxaloacetate + Acetyl-CoA <=> Citrate. Citrate + CoA <=> Acetyl-CoA + H2O + Oxaloacetate (R00351, EC 2.3.3.1). Catalysed by citrate synthase: 111779203, 111777415, 111807433, 111795857.
Step 2: Citrate <=> Isocitrate. Citrate <=> cis-Aconitate + H2O (R01325, EC 4.2.1.3). Catalysed by aconitate hydratase: 111782002, 111786127, 111785745, 111803950, 111792961, 111811641. Then: Isocitrate <=> cis-Aconitate + H2O (R01900, EC 4.2.1.3). Catalysed by aconitate hydratase: 111782002, 111786127, 111785745, 111803950, 111792961, 111811641. Alternatively: Citrate <=> Isocitrate (R01324, EC 4.2.1.3). Catalysed by aconitate hydratase: 111782002, 111786127, 111785745, 111803950, 111792961, 111811641.
Step 3: Isocitrate => 2-Oxoglutarate. Isocitrate + NADP+ <=> Oxalosuccinate + NADPH + H+ (R01899, EC 1.1.1.42). Catalysed by isocitrate dehydrogenase: 111779489, 111808785. Then: Oxalosuccinate <=> 2-Oxoglutarate + CO2 (R00268, EC 1.1.1.42). Catalysed by isocitrate dehydrogenase: 111779489, 111808785. Alternatively: Isocitrate + NADP+ <=> 2-Oxoglutarate + CO2 + NADPH + H+ (R00267, EC 1.1.1.42). Catalysed by isocitrate dehydrogenase: 111779489, 111808785. Alternatively: Isocitrate + NAD+ <=> 2-Oxoglutarate + CO2 + NADH + H+ (R00709, EC 1.1.1.41). Catalysed by isocitrate dehydrogenase (NAD+): 111782057, 111777810, 111781881, 111804417, 111803747, 111795917.

Reaction sequence 2
Step 1: Pyruvate + Thiamin diphosphate => 2-(alpha-Hydroxyethyl)thiamine diphosphate. Pyruvate + Thiamin diphosphate <=> 2-(alpha-Hydroxyethyl)thiamine diphosphate + CO2 (R00014, EC 1.2.4.1). Catalysed by pyruvate dehydrogenase E1 component subunit alpha: 111798266, 111806885, 111806057, 111807184; pyruvate dehydrogenase E1 component subunit beta: 111778688, 111801954, 111807036.
Step 2: 2-(alpha-Hydroxyethyl)thiamine diphosphate + Enzyme N6-(lipoyl)lysine <=> [Dihydrolipoyllysine-residue acetyltransferase] S-acetyldihydrolipoyllysine + Thiamin diphosphate (R03270, EC 1.2.4.1). Catalysed by pyruvate dehydrogenase E1 component subunit alpha: 111798266, 111806885, 111806057, 111807184; pyruvate dehydrogenase E1 component subunit beta: 111778688, 111801954, 111807036.
Step 3: [Dihydrolipoyllysine-residue acetyltransferase] S-acetyldihydrolipoyllysine <=> Acetyl-CoA + Enzyme N6-(dihydrolipoyl)lysine. Acetyl-CoA + Enzyme N6-(dihydrolipoyl)lysine <=> CoA + [Dihydrolipoyllysine-residue acetyltransferase] S-acetyldihydrolipoyllysine (R02569, EC 2.3.1.12). Catalysed by pyruvate dehydrogenase E2 component (dihydrolipoyllysine-residue acetyltransferase): 111788553, LTA3 (111809724), 111802232, 111790842, 111797543, 111799980, 111789328.
  Alternative to steps 1-3: Pyruvate => Acetyl-CoA. Pyruvate + CoA + NAD+ <=> Acetyl-CoA + CO2 + NADH + H+ (R00209, EC 1.2.1.104). Catalysed by pyruvate dehydrogenase E1 component subunit alpha: 111798266, 111806885, 111806057, 111807184; pyruvate dehydrogenase E1 component subunit beta: 111778688, 111801954, 111807036; dihydrolipoyl dehydrogenase: 111778603, 111807385, 111790770, 111800316; pyruvate dehydrogenase E2 component (dihydrolipoyllysine-residue acetyltransferase): 111788553, LTA3, 111802232, 111790842, 111797543, 111799980, 111789328.
Step 4: Enzyme N6-(dihydrolipoyl)lysine <=> Enzyme N6-(lipoyl)lysine. Enzyme N6-(dihydrolipoyl)lysine + NAD+ <=> Enzyme N6-(lipoyl)lysine + NADH + H+ (R07618, EC 1.8.1.4). Catalysed by dihydrolipoyl dehydrogenase: 111778603, 111807385, 111790770, 111800316.

Reaction sequence 3
Step 1: Acetyl-CoA + Oxaloacetate <=> Citrate. Reaction R00351 (111779203, 111777415, 111807433, 111795857), as in step 1 of reaction sequence 1.
Step 2: Citrate <=> Isocitrate. Reaction R01325 (111782002, 111786127, 111785745, 111803950, 111792961, 111811641), as in step 2 of reaction sequence 1. Then: Reaction R01900 (111782002, 111786127, 111785745, 111803950, 111792961, 111811641), as in step 2 of reaction sequence 1. Alternatively: Reaction R01324 (111782002, 111786127, 111785745, 111803950, 111792961, 111811641), as in step 2 of reaction sequence 1.
Step 3: Isocitrate => 2-Oxoglutarate. Reaction R01899 (111779489, 111808785), as in step 3 of reaction sequence 1. Then: Reaction R00268 (111779489, 111808785), as in step 3 of reaction sequence 1. Alternatively: Reaction R00267 (111779489, 111808785), as in step 3 of reaction sequence 1. Alternatively: Reaction R00709 (111782057, 111777810, 111781881, 111804417, 111803747, 111795917), as in step 3 of reaction sequence 1.
Step 4: 2-Oxoglutarate + Enzyme N6-(lipoyl)lysine => [Dihydrolipoyllysine-residue succinyltransferase] S-succinyldihydrolipoyllysine. 2-Oxoglutarate + Thiamin diphosphate <=> 3-Carboxy-1-hydroxypropyl-ThPP + CO2 (R00621, EC 1.2.4.2). Catalysed by 2-oxoglutarate dehydrogenase E1 component: 111779642, 111804741, 111808239. Then: 3-Carboxy-1-hydroxypropyl-ThPP + Enzyme N6-(lipoyl)lysine <=> [Dihydrolipoyllysine-residue succinyltransferase] S-succinyldihydrolipoyllysine + Thiamin diphosphate (R03316, EC 1.2.4.2). Catalysed by 2-oxoglutarate dehydrogenase E1 component: 111779642, 111804741, 111808239. Alternatively: 2-Oxoglutarate + Enzyme N6-(lipoyl)lysine <=> [Dihydrolipoyllysine-residue succinyltransferase] S-succinyldihydrolipoyllysine + CO2 (R01700, EC 1.2.4.2). Catalysed by 2-oxoglutarate dehydrogenase E1 component: 111779642, 111804741, 111808239.
Step 5: [Dihydrolipoyllysine-residue succinyltransferase] S-succinyldihydrolipoyllysine <=> Succinyl-CoA + Enzyme N6-(dihydrolipoyl)lysine. Succinyl-CoA + Enzyme N6-(dihydrolipoyl)lysine <=> CoA + [Dihydrolipoyllysine-residue succinyltransferase] S-succinyldihydrolipoyllysine (R02570, EC 2.3.1.61). Catalysed by 2-oxoglutarate dehydrogenase E2 component (dihydrolipoamide succinyltransferase): 111788606, 111797006.
Step 6: Enzyme N6-(dihydrolipoyl)lysine <=> Enzyme N6-(lipoyl)lysine. Reaction R07618 (111778603, 111807385, 111790770, 111800316), as in step 4 of reaction sequence 2.
Step 7: Succinyl-CoA <=> Succinate. GTP + Succinate + CoA <=> GDP + Orthophosphate + Succinyl-CoA (R00432, EC 6.2.1.4). Catalysed by succinyl-CoA synthetase alpha subunit: 111783372, 111802423; succinyl-CoA synthetase beta subunit: 111778409. Alternatively: ITP + Succinate + CoA <=> IDP + Orthophosphate + Succinyl-CoA (R00727, EC 6.2.1.4). Catalysed by succinyl-CoA synthetase alpha subunit: 111783372, 111802423; succinyl-CoA synthetase beta subunit: 111778409.
Step 8: Succinate <=> Fumarate. Quinone + Succinate <=> Hydroquinone + Fumarate (R02164, EC 1.3.5.1). Catalysed by succinate dehydrogenase (ubiquinone) flavoprotein subunit: SDH1-1 (111810124); succinate dehydrogenase (ubiquinone) iron-sulfur subunit: 111793283, 111790698, SDH2-3 (111791586).
Step 9: Fumarate <=> (S)-Malate. (S)-Malate <=> Fumarate + H2O (R01082, EC 4.2.1.2). Catalysed by fumarate hydratase, class II: FUM1 (111789428), 111791680.
Step 10: (S)-Malate <=> Oxaloacetate. (S)-Malate + NAD+ <=> Oxaloacetate + NADH + H+ (R00342, EC 1.1.1.37). Catalysed by malate dehydrogenase: 111779359, 111790231, C-NAD-MDH1 (111807156); malate dehydrogenase: 111781951, 111779577, MDH (111792270), 111803283, MMDH1 (111799161), 111809931.

Further reactions
  Acetyl-CoA + Oxaloacetate <=> Citrate. ATP + Citrate + CoA <=> ADP + Orthophosphate + Acetyl-CoA + Oxaloacetate (R00352, EC 2.3.3.8). Catalysed by ATP citrate (pro-S)-lyase: ACLA-3 (111784910), 111779264, 111780398, 111798753, 111807639, 111798324, 111802379, 111806037.
  Oxaloacetate => Phosphoenolpyruvate. ATP + Oxaloacetate <=> ADP + Phosphoenolpyruvate + CO2 (R00341, EC 4.1.1.49). Catalysed by phosphoenolpyruvate carboxykinase (ATP): 111788715, 111781678, 111804276, 111799932, 111810304.

Compounds on the reference map, across all species
Pyruvate; Acetyl-CoA; 2-Oxoglutarate; Oxaloacetate; Succinate; Thiamin diphosphate; Phosphoenolpyruvate; Succinyl-CoA; Fumarate; (S)-Malate; Citrate; Isocitrate; cis-Aconitate; 2-(alpha-Hydroxyethyl)thiamine diphosphate; Oxalosuccinate; 3-Carboxy-1-hydroxypropyl-ThPP; Enzyme N6-(lipoyl)lysine; Enzyme N6-(dihydrolipoyl)lysine; [Dihydrolipoyllysine-residue succinyltransferase] S-succinyldihydrolipoyllysine; [Dihydrolipoyllysine-residue acetyltransferase] S-acetyldihydrolipoyllysine

Name of this pathway: Citrate cycle (TCA cycle) - Cucurbita pepo subsp. pepo (vegetable marrow)
KEGG pathway cpep00020
Class: Metabolism > Carbohydrate metabolism

The citrate cycle (TCA cycle, Krebs cycle) is an important aerobic pathway for the final steps of the oxidation of carbohydrates and fatty acids. The cycle starts with acetyl-CoA, the activated form of acetate, derived from glycolysis and pyruvate oxidation for carbohydrates and from beta oxidation of fatty acids. The two-carbon acetyl group in acetyl-CoA is transferred to the four-carbon compound of oxaloacetate to form the six-carbon compound of citrate. In a series of reactions two carbons in citrate are oxidized to CO2 and the reaction pathway supplies NADH for use in the oxidative phosphorylation and other metabolic processes. The pathway also supplies important precursor metabolites including 2-oxoglutarate. At the end of the cycle the remaining four-carbon part is transformed back to oxaloacetate. According to the genome sequence data, many organisms seem to lack genes for the full cycle, but contain genes for specific segments.

Modules complete in this genome
  Citrate cycle, first carbon oxidation, oxaloacetate => 2-oxoglutarate (M00010)
  Gluconeogenesis, oxaloacetate => fructose-6P (M00003)
  Pyruvate oxidation, pyruvate => acetyl-CoA (M00307)

Related pathways
  Glycolysis / Gluconeogenesis; Ascorbate and aldarate metabolism; Fatty acid biosynthesis; Fatty acid elongation; Fatty acid degradation; Oxidative phosphorylation; Arginine biosynthesis; Alanine, aspartate and glutamate metabolism; Valine, leucine and isoleucine degradation; Tyrosine metabolism; D-Amino acid metabolism; Glyoxylate and dicarboxylate metabolism
